Isopentenyl diphosphate biosynthesis via DXP pathway in Metapseudomonas resinovorans NBRC 106553

Class: Isoprenoid biosynthesis. Proteins placed by automatic annotation (unreviewed entries).

Sub-pathway: isopentenyl diphosphate from 1-deoxy-D-xylulose 5-phosphate
Step 1 of 6: 1-deoxy-D-xylulose-5-phosphate reductoisomerase (EC 1.1.1.267). Genes: dxr (PCA10_45280, S6AMW9)
  2-C-methyl-D-erythritol 4-phosphate + NADP(+) = 1-deoxy-D-xylulose 5-phosphate + NADPH + H(+) [RHEA:13717]
Step 2 of 6: 2-C-methyl-D-erythritol 4-phosphate cytidylyltransferase (EC 2.7.7.60). Genes: ispD (PCA10_45120, S6BLW0)
  2-C-methyl-D-erythritol 4-phosphate + CTP + H(+) = 4-CDP-2-C-methyl-D-erythritol + diphosphate [RHEA:13429]
Step 3 of 6: 4-(cytidine 5'-diphospho)-2-C-methyl-D-erythritol kinase (EC 2.7.1.148). Genes: ispE (PCA10_48300, S6AIS7)
  4-CDP-2-C-methyl-D-erythritol + ATP = 4-CDP-2-C-methyl-D-erythritol 2-phosphate + ADP + H(+) [RHEA:18437]
Step 4 of 6: 2-C-methyl-D-erythritol 2,4-cyclodiphosphate synthase (EC 4.6.1.12). Genes: ispF (PCA10_45080, S6AMV4)
  4-CDP-2-C-methyl-D-erythritol 2-phosphate = 2-C-methyl-D-erythritol 2,4-cyclic diphosphate + CMP [RHEA:23864]
Step 5 of 6: (E)-4-hydroxy-3-methylbut-2-enyl-diphosphate synthase (flavodoxin) (EC 1.17.7.3). Genes: ispG (PCA10_11450, S6AD12)
  (2E)-4-hydroxy-3-methylbut-2-enyl diphosphate + oxidized [flavodoxin] + H2O + 2 H(+) = 2-C-methyl-D-erythritol 2,4-cyclic diphosphate + reduced [flavodoxin] [RHEA:43604]
Step 6 of 6: 4-hydroxy-3-methylbut-2-enyl diphosphate reductase (EC 1.17.7.4). Genes: ispH (PCA10_09330, S6AFN8)
  dimethylallyl diphosphate + 2 oxidized [2Fe-2S]-[ferredoxin] + H2O = (2E)-4-hydroxy-3-methylbut-2-enyl diphosphate + 2 reduced [2Fe-2S]-[ferredoxin] + 2 H(+) [RHEA:24825]
  isopentenyl diphosphate + 2 oxidized [2Fe-2S]-[ferredoxin] + H2O = (2E)-4-hydroxy-3-methylbut-2-enyl diphosphate + 2 reduced [2Fe-2S]-[ferredoxin] + 2 H(+) [RHEA:24488]
